# RNA processing > ribonuclease activities > RNA-dependent RNase P complex > component RPP29/POP4

Organism: Petunia axillaris
Source: MapMan bin assignment (PLAZA 5.0)

Genes assigned to this bin (2):
- Peaxi162Scf00005g04511
- Peaxi162Scf01604g00016

Identifier: 16.6.3.4
Parent bin: RNA processing > ribonuclease activities > RNA-dependent RNase P complex
